Beta oxidation of unsaturated fatty acids (n-9) (peroxisomal) in Ailuropoda melanoleuca
Subsystem of 9646 (GEMsforTrophicLevels), a genome-scale metabolic model of Ailuropoda melanoleuca. It holds 38 reactions and 9 genes.

1. Acyl Coenzyme A Oxidase (HMR_3326), EC 1.3.3.6
   hexacosenoyl-CoA + O2 => H2O2 + trans,cis-2,17-hexacosadienoyl-CoA  (peroxisome)
   Genes: ACOX1 or ACOX3

2. Enoyl Coenzyme A Hydratase (HMR_3327), EC 4.2.1.17
   H2O + trans,cis-2,17-hexacosadienoyl-CoA => 3(S)-hydroxy-hexacosenoyl-CoA  (peroxisome)
   Genes: HADHA and ECI2 and EHHADH and ECI1

3. 3-Hydroxyacyl Coenzyme A Dehydrogenase (HMR_3328), EC 1.1.1.35, 1.1.1.211
   3(S)-hydroxy-hexacosenoyl-CoA + NAD+ => 3-oxo-hexacosenoyl-CoA + H+ + NADH  (peroxisome)
   Genes: HSD17B4 and EHHADH and ACAA1

4. Acetyl Coenzyme A C-Acyltransferase (HMR_3329), EC 2.3.1.16
   3-oxo-hexacosenoyl-CoA + CoA => (15Z)-tetracosenoyl-CoA + acetyl-CoA  (peroxisome)
   Genes: MYO5B and ACAA1

5. Acyl Coenzyme A Oxidase (HMR_3330), EC 1.3.3.6
   (15Z)-tetracosenoyl-CoA + O2 => H2O2 + trans,cis-2,15-tetracosadienoyl-CoA  (peroxisome)
   Genes: ACOX1 or ACOX3

6. Enoyl Coenzyme A Hydratase (HMR_3331), EC 4.2.1.17
   H2O + trans,cis-2,15-tetracosadienoyl-CoA => 3(S)-hydroxy-cis-15-tetracosaenoyl-CoA  (peroxisome)
   Genes: HADHA and ECI2 and EHHADH and ECI1

7. 3-Hydroxyacyl Coenzyme A Dehydrogenase (HMR_3332), EC 1.1.1.35, 1.1.1.211
   3(S)-hydroxy-cis-15-tetracosaenoyl-CoA + NAD+ => 3-oxo-cis-15-tetracosaenoyl-CoA + H+ + NADH  (peroxisome)
   Genes: HSD17B4 and EHHADH and ACAA1

8. Acetyl Coenzyme A C-Acyltransferase (HMR_3333), EC 2.3.1.16
   3-oxo-cis-15-tetracosaenoyl-CoA + CoA => (13Z)-docosenoyl-CoA + acetyl-CoA  (peroxisome)
   Genes: MYO5B and ACAA1

9. Acyl Coenzyme A Oxidase (HMR_3334), EC 1.3.3.6
   (13Z)-docosenoyl-CoA + O2 => H2O2 + trans,cis-2,13-docosadienoyl-CoA  (peroxisome)
   Genes: ACOX1 or ACOX3

10. Enoyl Coenzyme A Hydratase (HMR_3335), EC 4.2.1.17
   H2O + trans,cis-2,13-docosadienoyl-CoA => 3(S)-hydroxy-13-cis-docosenoyl-CoA  (peroxisome)
   Genes: HADHA and ECI2 and EHHADH and ECI1

11. 3-Hydroxyacyl Coenzyme A Dehydrogenase (HMR_3336), EC 1.1.1.35, 1.1.1.211
   3(S)-hydroxy-13-cis-docosenoyl-CoA + NAD+ => 3-oxo-13cis-docosenoyl-CoA + H+ + NADH  (peroxisome)
   Genes: HSD17B4 and EHHADH and ACAA1

12. Acetyl Coenzyme A C-Acyltransferase (HMR_3337), EC 2.3.1.16
   3-oxo-13cis-docosenoyl-CoA + CoA => (11Z)-eicosenoyl-CoA + acetyl-CoA  (peroxisome)
   Genes: MYO5B and ACAA1

13. Acyl Coenzyme A Oxidase (HMR_3338), EC 1.3.3.6
   (11Z)-eicosenoyl-CoA + O2 => H2O2 + trans,cis-2,11-eicosadienoyl-CoA  (peroxisome)
   Genes: ACOX1 or ACOX3

14. Enoyl Coenzyme A Hydratase (HMR_3339), EC 4.2.1.17
   H2O + trans,cis-2,11-eicosadienoyl-CoA => 3(S)-hydroxy-11-cis-eicosenoyl-CoA  (peroxisome)
   Genes: HADHA and ECI2 and EHHADH and ECI1

15. 3-Hydroxyacyl Coenzyme A Dehydrogenase (HMR_3340), EC 1.1.1.35, 1.1.1.211
   3(S)-hydroxy-11-cis-eicosenoyl-CoA + NAD+ => 3-oxo-11-cis-eicosenoyl-CoA + H+ + NADH  (peroxisome)
   Genes: HSD17B4 and EHHADH and ACAA1

16. Acetyl Coenzyme A C-Acyltransferase (HMR_3341), EC 2.3.1.16
   3-oxo-11-cis-eicosenoyl-CoA + CoA => acetyl-CoA + oleoyl-CoA  (peroxisome)
   Genes: MYO5B and ACAA1

17. Acyl Coenzyme A Oxidase (HMR_3342), EC 1.3.3.6
   O2 + oleoyl-CoA => H2O2 + trans,cis-octadeca-2,9-dienoyl-CoA  (peroxisome)
   Genes: ACOX1 or ACOX3

18. Enoyl Coenzyme A Hydratase (HMR_3343), EC 4.2.1.17
   H2O + trans,cis-octadeca-2,9-dienoyl-CoA => (S)-3-hydroxyoleyleoyl-CoA  (peroxisome)
   Genes: HADHA and ECI2 and EHHADH and ECI1

19. 3-Hydroxyacyl Coenzyme A Dehydrogenase (HMR_3344), EC 1.1.1.35, 1.1.1.211
   (S)-3-hydroxyoleyleoyl-CoA + NAD+ => 3-oxooleoyl-CoA + H+ + NADH  (peroxisome)
   Genes: HSD17B4 and EHHADH and ACAA1

20. Acetyl Coenzyme A C-Acyltransferase (HMR_3345), EC 2.3.1.16
   3-oxooleoyl-CoA + CoA => 7-hexadecenoyl-CoA + acetyl-CoA  (peroxisome)
   Genes: MYO5B and ACAA1

21. Acyl Coenzyme A Oxidase (HMR_3346), EC 1.3.3.6
   7-hexadecenoyl-CoA + O2 => H2O2 + trans,cis-hexadeca-2,7-dienoyl-CoA  (peroxisome)
   Genes: ACOX1 or ACOX3
   Evidence: PMID 1047780, 8973539, 11135616

22. Enoyl Coenzyme A Hydratase (HMR_3347), EC 4.2.1.17
   H2O + trans,cis-hexadeca-2,7-dienoyl-CoA => (S)-3-hydroxy-7-hexadecenoyl-CoA  (peroxisome)
   Genes: HADHA and ECI2 and EHHADH and ECI1
   Evidence: PMID 9920399, 10407780, 9568246, 7923814

23. 3-Hydroxyacyl Coenzyme A Dehydrogenase (HMR_3348), EC 1.1.1.35, 1.1.1.211
   (S)-3-hydroxy-7-hexadecenoyl-CoA + NAD+ => 3-oxo-7-hexadecenoyl-CoA + H+ + NADH  (peroxisome)
   Genes: HSD17B4 and EHHADH and ACAA1
   Evidence: PMID 7923814, 8319713, 11427448, 9920399

24. Acetyl Coenzyme A C-Acyltransferase (HMR_3349), EC 2.3.1.16
   3-oxo-7-hexadecenoyl-CoA + CoA => 5-tetradecenoyl-CoA + acetyl-CoA  (peroxisome)
   Genes: MYO5B and ACAA1
   Evidence: PMID 7923814, 9920399, 9568246

25. Acyl Coenzyme A Oxidase (HMR_3350), EC 1.3.3.6
   5-tetradecenoyl-CoA + O2 => H2O2 + trans,cis-myristo-2,5-dienoyl-CoA  (peroxisome)
   Genes: ACOX1 or ACOX3
   Evidence: PMID 1047780, 8973539, 11135616

26. Enoyl Coenzyme A Hydratase (HMR_3351), EC 4.2.1.17
   H2O + trans,cis-myristo-2,5-dienoyl-CoA => cis-(3S)-hydroxytetradec-5-enoyl-CoA  (peroxisome)
   Genes: HADHA and ECI2 and EHHADH and ECI1
   Evidence: PMID 9568246, 7923814, 9920399, 10407780

27. 3-Hydroxyacyl Coenzyme A Dehydrogenase (HMR_3352), EC 1.1.1.35, 1.1.1.211
   cis-(3S)-hydroxytetradec-5-enoyl-CoA + NAD+ => 3-oxomyrist-5-enoyl-CoA + H+ + NADH  (peroxisome)
   Genes: HSD17B4 and EHHADH and ACAA1
   Evidence: PMID 8319713, 11427448, 9920399, 7923814

28. Acetyl Coenzyme A C-Acyltransferase (HMR_3353), EC 2.3.1.16
   3-oxomyrist-5-enoyl-CoA + CoA => (3Z)-dodecenoyl-CoA + acetyl-CoA  (peroxisome)
   Genes: MYO5B and ACAA1
   Evidence: PMID 9920399, 9568246, 7923814

29. HMR_3355, EC 5.3.3.8
   (2E)-dodecenoyl-CoA <=> (3Z)-dodecenoyl-CoA  (peroxisome)
   Genes: HADHA and ECI2 and EHHADH and ECI1
   Evidence: PMID 8486162

30. HMR_3364, EC 1.3.3.6
   O2 + palmitoleoyl-CoA => H2O2 + trans,cis-hexadeca-2,9-dienoyl-CoA  (peroxisome)
   Genes: ACOX1 or ACOX3
   Evidence: PMID 1047780, 8973539, 11135616

31. HMR_3365, EC 4.2.1.17
   H2O + trans,cis-hexadeca-2,9-dienoyl-CoA => (S)-3-hydroxypalmitoleoyl-CoA  (peroxisome)
   Genes: HADHA and ECI2 and EHHADH and ECI1
   Evidence: PMID 9920399, 10407780, 9568246, 7923814

32. HMR_3367, EC 1.1.1.35, 1.1.1.211
   (S)-3-hydroxypalmitoleoyl-CoA + NAD+ => 3-oxopalmitoleoyl-CoA + H+ + NADH  (peroxisome)
   Genes: HSD17B4 and EHHADH and ACAA1
   Evidence: PMID 7923814, 8319713, 11427448, 9920399

33. HMR_3368, EC 2.3.1.16
   3-oxopalmitoleoyl-CoA + CoA => (7Z)-tetradecenoyl-CoA + acetyl-CoA  (peroxisome)
   Genes: MYO5B and ACAA1
   Evidence: PMID 7923814, 9920399, 9568246

34. HMR_3369, EC 1.3.3.6
   (7Z)-tetradecenoyl-CoA + O2 => H2O2 + trans,cis-myristo-2,7-dienoyl-CoA  (peroxisome)
   Genes: ACOX1 or ACOX3
   Evidence: PMID 1047780, 8973539, 11135616

35. HMR_3370, EC 4.2.1.17
   H2O + trans,cis-myristo-2,7-dienoyl-CoA => cis-(3S)-hydroxytetradec-7-enoyl-CoA  (peroxisome)
   Genes: HADHA and ECI2 and EHHADH and ECI1
   Evidence: PMID 9568246, 7923814, 9920399, 10407780

36. HMR_3372, EC 1.1.1.35, 1.1.1.211
   cis-(3S)-hydroxytetradec-7-enoyl-CoA + NAD+ => 3-oxomyrist-7-enoyl-CoA + H+ + NADH  (peroxisome)
   Genes: HSD17B4 and EHHADH and ACAA1
   Evidence: PMID 8319713, 11427448, 9920399, 7923814

37. HMR_3373, EC 2.3.1.16
   3-oxomyrist-7-enoyl-CoA + CoA => (5Z)-dodecenoyl-CoA + acetyl-CoA  (peroxisome)
   Genes: MYO5B and ACAA1
   Evidence: PMID 9920399, 9568246, 7923814

38. HMR_3375, EC 5.3.3.8
   (2E)-dodecenoyl-CoA <=> (5Z)-dodecenoyl-CoA  (peroxisome)
   Genes: HADHA and ECI2 and EHHADH and ECI1